beta-Lactam resistance - Burkholderiales bacterium YL45
KEGG pathway bbay01501
Organism: Burkholderiales bacterium YL45 (Prokaryotes > Bacteria > Betaproteobacteria > unclassified Burkholderiales)
Derived from the reference map by orthology, which does not show that the pathway is active here.
Class: Human Diseases > Drug resistance: antimicrobial

The beta-lactam antibiotics are the most widely used group of antibiotics, which exert their effect by interfering with the structural crosslinking of peptidoglycans in bacterial cell walls. Over the past decades, a rapid increase in the number of beta-lactam-resistant clinical isolates is observed. Bacterial resistance to beta-lactam antibiotics can be achieved by any of the following strategies: producing inactivating enzymes called beta-lactamases, altering the beta-lactam targets of penicillin-binding proteins (PBPs), reducing transport of beta-lactams into the periplasmic space via changes in porins, and using the mechanisms for exclusion of beta-lactams by way of efflux pumps. Resistance may result from intrinsic properties of organisms, through gene mutations, and through plasmid- and transposon-specified genes.

Interactions and regulation (reference wiring, genes placed by orthology)
* Key: -> activation, -| inhibition, => induced expression, =| repressed expression, --- binding, -+- dissociation, ..> indirect effect, -/- lost interaction, ... state change.
* A4V04_04655 [bla2] -| beta-Lactam antibiotics
* beta-Lactam antibiotics -| A4V04_12715 [mrcA]; A4V04_09750 [mrdA]; A4V04_11975 [ftsI]; the complex of A4V04_03520 [acrB]/A4V04_08055 [acrB]/A4V04_08245 [acrB] + A4V04_03515 [acrA]/A4V04_08050 [acrA]/A4V04_08250 [acrA] + A4V04_03055 [tolC]/A4V04_03525 [oprM]/A4V04_08240 [oprM]
* beta-Lactam antibiotics -> A4V04_09870 [ampG] (indirect effect)
* A4V04_09870 [ampG] -> A4V04_02925 [nagZ] (indirect effect)

Genes
* A4V04_09870: AmpG family muropeptide MFS transporter [K08218]
* A4V04_02925: beta-N-acetylhexosaminidase [K01207; EC 3.2.1.52]
* A4V04_03515: efflux transporter periplasmic adaptor subunit [K03585]
* A4V04_08050: efflux transporter periplasmic adaptor subunit [K03585]
* A4V04_08250: efflux transporter periplasmic adaptor subunit [K03585]
* A4V04_03520: hydrophobe/amphiphile efflux-1 family RND transporter [K18138]
* A4V04_08055: hydrophobe/amphiphile efflux-1 family RND transporter [K18138]
* A4V04_08245: hydrophobe/amphiphile efflux-1 family RND transporter [K18138]
* A4V04_03525: RND transporter [K18139]
* A4V04_08240: multidrug transporter [K18139]
* A4V04_03055: transporter [K12340]
* A4V04_12715: penicillin-binding protein [K05366; EC 2.4.99.28, 3.4.16.4]
* A4V04_09750: penicillin-binding protein 2 [K05515; EC 3.4.16.4]
* A4V04_11975: cell division protein [K03587; EC 3.4.16.4]
* A4V04_04655: MBL fold hydrolase [K17837; EC 3.5.2.6]
